698961.3 (emmamglass/bacterialvaginosis_interactions): Propanoate metabolism
Organism: Gardnerella bretellae
4 reactions and 4 genes.
The model file names no subsystems; reactions are grouped by the subsystem or pathway that their identifiers have in BiGG, VMH, KEGG or MetaCyc, so a group may be only a fragment of its pathway.
The model names genes by KEGG entries, such as gva:HMPREF0424_0663. These are probably homologs, not this organism's own genes.

1. 2-Hydroxybutyrate:NAD+ oxidoreductase, EC 1.1.1.27
   2-Hydroxybutyrate + NAD <=> NADH + H+ + 2-Oxobutyrate  (cytosol)
   Genes: gva:HMPREF0424_0663

2. 2-Oxobutanoate formate lyase, EC 2.3.1.-, 2.3.1.54
   CoA + 2-Oxobutyrate <=> Propionyl-CoA + Formate  (cytosol)
   Genes: gvg:HMPREF0421_20633

3. PTAALT-RXN, EC 2.3.1.-, 2.3.1.222, 2.3.1.8
   Phosphate + Propionyl-CoA <=> Propionyl phosphate + CoA  (cytosol)
   Genes: gva:HMPREF0424_0624

4. ATP:propanoate phosphotransferase, EC 2.7.2.1, 2.7.2.15
   Propionate + ATP <=> ADP + Propionyl phosphate  (cytosol)
   Genes: gva:HMPREF0424_0623

Genes: gvg:HMPREF0421_20633, gva:HMPREF0424_0624, gva:HMPREF0424_0663, gva:HMPREF0424_0623